Pathway: Bacterial secretion system - Neomoorella carbonis
KEGG pathway ncj03070
Organism: Neomoorella carbonis (Prokaryotes > Bacteria > Clostridia > Neomoorella)
Derived from the reference map by orthology, which does not show that the pathway is active here.
Only part of this genome's gene assignments is listed here.
Class: Environmental Information Processing > Membrane transport

## Genes
secA (MCACP_02470): (GenBank) Protein translocase subunit SecA [K03070; EC 7.4.2.8]
secE (MCACP_27760): preprotein translocase subunit SecE [K03073]
secF (MCACP_18830): preprotein translocase subunit SecF [K03074]
secG (MCACP_02880): preprotein translocase subunit SecG [K03075]
secY (MCACP_27420): preprotein translocase subunit SecY [K03076]
ffh (MCACP_10200): (GenBank) Signal recognition particle protein [K03106; EC 3.6.5.4]
ftsY (MCACP_10130): fused signal recognition particle receptor [K03110]
tatAd (MCACP_14700): sec-independent protein translocase protein TatA [K03116]
tatC2 (MCACP_14710): sec-independent protein translocase protein TatC [K03118]
yajC (MCACP_18860): preprotein translocase subunit YajC [K03210]
yidC2 (MCACP_28270): YidC/Oxa1 family membrane protein insertase [K03217]
